D-ribose degradation in Ignatzschineria indica

Class: Carbohydrate metabolism. Proteins placed by automatic annotation (unreviewed entries).

Sub-pathway: D-ribose 5-phosphate from beta-D-ribopyranose
Step 2 of 2: ribokinase (EC 2.7.1.15). Genes: rbsK (DC082_09835, A0A2U2AHU2)
  D-ribose + ATP = D-ribose 5-phosphate + ADP + H(+) [RHEA:13697]
